Trehalose biosynthesis in Corallococcus macrosporus DSM 14697

Class: Glycan biosynthesis. Proteins placed by automatic annotation (unreviewed entries).

Member: alpha,alpha-trehalose-phosphate synthase (UDP-forming) (EC 2.4.1.15). Genes: MYMAC_001229 (A0A250JP38)
  D-glucose 6-phosphate + UDP-alpha-D-glucose = alpha,alpha-trehalose 6-phosphate + UDP + H(+) [RHEA:18889]
Other members. Genes: MYMAC_000556 (A0A250JMT2)
